Organism: Rhodopseudomonas pseudopalustris. Proteins placed by automatic annotation (unreviewed entries).

Sub-pathway: N(2)-acetyl-L-ornithine from L-glutamate
Step 1 of 4: amino-acid N-acetyltransferase (EC 2.3.1.1); glutamate N-acetyltransferase (EC 2.3.1.35). Genes: argJ (SAMN05444123_101470, A0A1H8MD21)
  L-glutamate + acetyl-CoA = N-acetyl-L-glutamate + CoA + H(+) [RHEA:24292]
  N(2)-acetyl-L-ornithine + L-glutamate = N-acetyl-L-glutamate + L-ornithine [RHEA:15349]
Step 2 of 4: acetylglutamate kinase (EC 2.7.2.8). Genes: argB (SAMN05444123_101431, A0A1H8M9Q1)
  N-acetyl-L-glutamate + ATP = N-acetyl-L-glutamyl 5-phosphate + ADP [RHEA:14629]
Step 3 of 4: N-acetyl-gamma-glutamyl-phosphate reductase (EC 1.2.1.38). Genes: argC (SAMN05444123_110118, A0A1H8W1L8)
  N-acetyl-L-glutamate 5-semialdehyde + phosphate + NADP(+) = N-acetyl-L-glutamyl 5-phosphate + NADPH + H(+) [RHEA:21588]
Step 4 of 4: acetylornithine transaminase (EC 2.6.1.11). Genes: argD (SAMN05444123_106115, A0A1H8TT87), argD (SAMN05444123_10996, A0A1H8VMW3)
  N(2)-acetyl-L-ornithine + 2-oxoglutarate = N-acetyl-L-glutamate 5-semialdehyde + L-glutamate [RHEA:18049]

Sub-pathway: carbamoyl phosphate from bicarbonate
Step 1 of 1: carbamoyl-phosphate synthase (glutamine-hydrolyzing) (EC 6.3.5.5). Genes: carA (SAMN05444123_11417, A0A1H8WUN1)
  hydrogencarbonate + L-glutamine + 2 ATP + H2O = carbamoyl phosphate + L-glutamate + 2 ADP + phosphate + 2 H(+) [RHEA:18633]
  L-glutamine + H2O = L-glutamate + NH4(+) [RHEA:15889]
Step 1 of 1: carbamoyl-phosphate synthase (glutamine-hydrolyzing) (EC 6.3.5.5); carbamoyl-phosphate synthase (ammonia) (EC 6.3.4.16). Genes: carB (SAMN05444123_102470, A0A1H8PAL5)
  hydrogencarbonate + L-glutamine + 2 ATP + H2O = carbamoyl phosphate + L-glutamate + 2 ADP + phosphate + 2 H(+) [RHEA:18633]
  hydrogencarbonate + NH4(+) + 2 ATP = carbamoyl phosphate + 2 ADP + phosphate + 2 H(+) [RHEA:18029]

Sub-pathway: L-arginine from L-ornithine and carbamoyl phosphate
Step 2 of 3: argininosuccinate synthase (EC 6.3.4.5). Genes: argG (SAMN05444123_106284, A0A1H8U5H7)
  L-citrulline + L-aspartate + ATP = 2-(N(omega)-L-arginino)succinate + AMP + diphosphate + H(+) [RHEA:10932]
Step 3 of 3: argininosuccinate lyase (EC 4.3.2.1). Genes: argH (SAMN05444123_10671, A0A1H8TQI7)
  2-(N(omega)-L-arginino)succinate = fumarate + L-arginine [RHEA:24020]

Pathway: L-arginine biosynthesis (amino-acid biosynthesis) in Rhodopseudomonas pseudopalustris.
